Hydrogen sulfide biosynthesis in Flavobacterium commune

Class: Sulfur metabolism. Proteins placed by automatic annotation (unreviewed entries).

Sub-pathway: sulfite from sulfate
Step 2 of 3: adenylyl-sulfate kinase (EC 2.7.1.25). Genes: cysC (BIW12_06635, A0A1D9P984)
  adenosine 5'-phosphosulfate + ATP = 3'-phosphoadenylyl sulfate + ADP + H(+) [RHEA:24152]
